AMP biosynthesis via de novo pathway in Rhizoctonia solani AG-1 IA

Class: Purine metabolism. Proteins placed by automatic annotation (unreviewed entries).

Sub-pathway: AMP from IMP
Step 1 of 2: adenylosuccinate synthase (EC 6.3.4.4). Genes: AG1IA_05807 (L8WTR5)
  IMP + L-aspartate + GTP = N(6)-(1,2-dicarboxyethyl)-AMP + GDP + phosphate + 2 H(+) [RHEA:15753]
